Organism: Rattus norvegicus (translated from human by orthology)
Evidence: text mining, prediction, high-throughput screens or automatic expansion of pathway diagrams; not curated as such by hand

Text-mined or predicted regulation:
A0A0G2JSI8 regulates transcription of [this gene product] [HTRIdb, RegNetwork, TRED, DoRothEA confidence D; PMID 20610535]
Transcription factors without a cited paper, each regulates transcription of [this gene product]: E2f4, Ets1, Fos, Hnf4a, Mitf, Spi1, Tfap2c [PAZAR, DoRothEA confidence D]; Ep300 [ENCODE-distal]; Ppara [RegNetwork, TRED, DoRothEA confidence D]

Target: A6ICB9
Identifier: A6ICB9